Glycerol fermentation in Colletotrichum tofieldiae

Class: Polyol metabolism. Proteins placed by automatic annotation (unreviewed entries).

Sub-pathway: glycerone phosphate from glycerol (oxidative route)
Step 2 of 2: glycerone kinase (EC 2.7.1.29); triokinase (EC 2.7.1.28). Genes: CT0861_00680 (A0A166QKH4), CT0861_09271 (A0A166S0K7), CT0861_03272 (A0A166U596), CT0861_03679 (A0A166W571)
  dihydroxyacetone + ATP = dihydroxyacetone phosphate + ADP + H(+) [RHEA:15773]
  D-glyceraldehyde + ATP = D-glyceraldehyde 3-phosphate + ADP + H(+) [RHEA:13941]
